TCA cycle, glyoxylate bypass in Boseaceae bacterium BT-24-1

Genome GCA_025846845.1 (Alphaproteobacteria); 1 of 2 orthologous groups present.

- AceB, Malate synthase (COG2225; EC 2.3.3.9): OIU35_33475 (MCV9941272.1, 535 aa)
  glyoxylate + acetyl-CoA + H2O = (S)-malate + CoA + H(+)
Not found in this genome: AceA (COG2224)
